# Ubiquinone and other terpenoid-quinone biosynthesis - Geobacter anodireducens
KEGG pathway gao00130
Organism: Geobacter anodireducens (Prokaryotes > Bacteria > Thermodesulfobacteriota > Geobacter)
Derived from the reference map by orthology, which does not show that the pathway is active here.
Only part of this genome's gene assignments is listed here.
Class: Metabolism > Metabolism of cofactors and vitamins

Ubiquinone (UQ), also called coenzyme Q, and plastoquinone (PQ) are electron carriers in oxidative phosphorylation and photosynthesis, respectively. The quinoid nucleus of ubiquinone is derived from the shikimate pathway; 4-hydroxybenzoate is directly formed from chorismate in bacteria, while it can be formed from either chorismate or tyrosine in yeast. The following biosynthesis of terpenoid moiety involves reactions of prenylation, decarboxylation, and three hydroxylations alternating with three methylations. The order of these reactions are somewhat different between bacteria and yeast. Phylloquinone (vitamin K1), menaquinone (vitamin K2), and tocopherol (vitamin E) are fat-soluble vitamins. Phylloquinone is a compound present in all photosynthetic plants serving as a cofactor for photosystem I-mediated electron transport. Menaquinone is an obligatory component of the electron-transfer pathway in bacteria.

## Menaquinone biosynthesis, futalosine pathway (module M00930, complete in this genome)
Step 1: Chorismate => 3-[(1-Carboxyvinyl)oxy]benzoate. Chorismate <=> 3-[(1-Carboxyvinyl)oxy]benzoate + H2O (R10666, EC 4.2.1.151). Catalysed by chorismate dehydratase: A2G06_06785.
Step 2: 3-[(1-Carboxyvinyl)oxy]benzoate => 6-Amino-6-deoxyfutalosine. S-Adenosyl-L-methionine + 3-[(1-Carboxyvinyl)oxy]benzoate + H2O <=> 6-Amino-6-deoxyfutalosine + L-Methionine + HCO3- (R10667, EC 2.5.1.120). Catalysed by aminodeoxyfutalosine synthase: A2G06_02045.
Step 3: 6-Amino-6-deoxyfutalosine => Futalosine. 6-Amino-6-deoxyfutalosine + H2O <=> Futalosine + Ammonia (R10695, EC 3.5.4.40). Catalysed by aminodeoxyfutalosine deaminase: A2G06_08495.
Step 4: Futalosine => Dehypoxanthine futalosine. Futalosine + H2O <=> Dehypoxanthine futalosine + Hypoxanthine (R08587, EC 3.2.2.26). Catalysed by futalosine hydrolase: A2G06_02095.
Step 5: Dehypoxanthine futalosine => Cyclic dehypoxanthine futalosine. Dehypoxanthine futalosine + S-Adenosyl-L-methionine <=> Cyclic dehypoxanthine futalosine + 5'-Deoxyadenosine + L-Methionine (R08588, EC 1.21.98.1). Catalysed by cyclic dehypoxanthinyl futalosine synthase: A2G06_02050.
Step 6: Cyclic dehypoxanthine futalosine => 1,4-Dihydroxy-6-naphthoate. Cyclic dehypoxanthine futalosine <=> 1,4-Dihydroxy-6-naphthoate + Glycerone (R08589, EC 4.1.99.29). Catalysed by 5,8-dihydroxy-2-naphthoate synthase: A2G06_02100.

## Further reactions
4-Hydroxybenzoate + all-trans-Polyprenyl diphosphate => 4-Hydroxy-3-polyprenylbenzoate. all-trans-Polyprenyl diphosphate + 4-Hydroxybenzoate <=> 4-Hydroxy-3-polyprenylbenzoate + Diphosphate (R05000, EC 2.5.1.39). Catalysed by 4-hydroxybenzoate polyprenyltransferase: A2G06_02035.
2-Methoxy-6-all-trans-polyprenyl-1,4-benzoquinol => 5-Methoxy-2-methyl-3-(all-trans-polyprenyl)benzene-1,4-diol. S-Adenosyl-L-methionine + 2-Methoxy-6-all-trans-polyprenyl-1,4-benzoquinol <=> S-Adenosyl-L-homocysteine + 5-Methoxy-2-methyl-3-(all-trans-polyprenyl)benzene-1,4-diol (R09737, EC 2.1.1.201). Catalysed by demethylmenaquinone methyltransferase / 2-methoxy-6-polyprenyl-1,4-benzoquinol methylase: A2G06_12320.
Demethylmenaquinol => Menaquinol. Demethylmenaquinol + S-Adenosyl-L-methionine <=> Menaquinol + S-Adenosyl-L-homocysteine (R09736, EC 2.1.1.163). Catalysed by demethylmenaquinone methyltransferase / 2-methoxy-6-polyprenyl-1,4-benzoquinol methylase: A2G06_12320.
4-Hydroxy-3-polyprenylbenzoate => 2-Polyprenylphenol. 2-Polyprenylphenol + CO2 <=> 4-Hydroxy-3-polyprenylbenzoate (R04985, EC 4.1.1.98). Catalysed by 4-hydroxy-3-polyprenylbenzoate decarboxylase: A2G06_06850; flavin prenyltransferase: A2G06_02040.
Phylloquinone => Phylloquinol. Phylloquinone + NADH + H+ <=> Phylloquinol + NAD+ (R03816, EC 1.6.5.2). Catalysed by NAD(P)H dehydrogenase (quinone): A2G06_10800, A2G06_12690.
Menaquinone => Menaquinol. Menaquinone + H+ + NADH <=> Menaquinol + NAD+ (R02964, EC 1.6.5.2). Catalysed by NAD(P)H dehydrogenase (quinone): A2G06_10800, A2G06_12690.
2-Polyprenyl-6-methoxy-1,4-benzoquinone + S-Adenosyl-L-methionine <=> 2-Polyprenyl-3-methyl-6-methoxy-1,4-benzoquinone + S-Adenosyl-L-homocysteine (R08774). Catalysed by demethylmenaquinone methyltransferase / 2-methoxy-6-polyprenyl-1,4-benzoquinol methylase: A2G06_12320.

## Modules complete in this genome
Menaquinone biosynthesis, futalosine pathway (M00930)
